Corynebacterium diphtheriae bv. gravis 6211/17

Carbohydrate-active enzymes of this genome, by CAZy family (locus or protein name [GenBank protein]).
Taxonomy ID: 1720349
Lineage: cellular organisms; Bacteria; Bacillati; Actinomycetota; Actinomycetes; Mycobacteriales; Corynebacteriaceae; Corynebacterium; Corynebacterium diphtheriae
Glycoside Hydrolases (GH) in 21 proteins; GlycosylTransferases (GT) in 25 proteins; Carbohydrate Esterases (CE) in 6 proteins; Carbohydrate-Binding Modules (CBM) in 4 proteins

GH3
  NY027_08600 [UWF28252.1]
GH13
  NY027_03075 [UWF29326.1]
  NY027_00470 [UWF28843.1]
  NY027_00475 [UWF28844.1]
  NY027_09740 (fragment) [UWF28455.1]
GH13+CBM48+GH13
  NY027_11070 [UWF28688.1]
GH25
  NY027_09265 [UWF28369.1]
GH32
  NY027_02685 [UWF29251.1]
GH33
  NY027_00525 [UWF28853.1]
  NY027_10955 [UWF28669.1]
GH76
  NY027_08210 [UWF29850.1]
GH77
  NY027_06365 (MalQ) [UWF27856.1]
GH183
  NY027_07870 [UWF29847.1]
GHnc
  NY027_08255 [UWF28189.1]
  NY027_02125 [UWF29146.1]
  NY027_01665 [UWF29057.1]
  NY027_01755 [UWF29075.1]
  NY027_02320 [UWF29182.1]
GT2
  NY027_01215 [UWF28980.1]
  NY027_08725 [UWF28276.1]
  NY027_10365 [UWF28564.1]
  NY027_03900 [UWF29472.1]
GT4
  NY027_08630 [UWF28258.1]
  NY027_11210 (MshA) [UWF28713.1]
  NY027_02695 (GlgA) [UWF29253.1]
  NY027_05825 [UWF27755.1]
  NY027_04655 [UWF29832.1]
  NY027_11400 [UWF28749.1]
GT20
  NY027_07600 [UWF28073.1]
GT28
  NY027_05715 (MurG) [UWF27733.1]
GT35
  NY027_05490 [UWF29761.1]
GT39
  NY027_02095 [UWF29140.1]
GT51
  NY027_09205 [UWF28357.1]
  NY027_10790 [UWF28638.1]
GT53
  NY027_10320 [UWF28556.1]
GT81
  NY027_02665 [UWF29247.1]
GT85
  NY027_10325 [UWF29876.1]
GT87
  NY027_09035 [UWF29858.1]
  NY027_07955 [UWF28138.1]
GT89
  NY027_08710 [UWF28273.1]
GT119
  NY027_05720 (FtsW) [UWF27734.1]
  NY027_09865 [UWF28474.1]
GTnc
  NY027_10670 [UWF28615.1]
CE1
  NY027_08700 [UWF28271.1]
  NY027_08705 [UWF28272.1]
CE4
  NY027_10445 [UWF28575.1]
CE9
  NY027_00410 [UWF28831.1]
CE14
  NY027_02375 (McA) [UWF29192.1]
  NY027_02595 (MshB) [UWF29235.1]
CBM48+GH13
  NY027_03070 (GlgB) [UWF29325.1]
  NY027_05585 (GlgX) [UWF29779.1]
  NY027_02250 (PulA) [UWF29170.1]